Pathway: Starch and sucrose metabolism - Clostridium pasteurianum DSM 525 = ATCC 6013
KEGG pathway cpae00500
Organism: Clostridium pasteurianum DSM 525 = ATCC 6013 (Prokaryotes > Bacteria > Clostridia > Clostridium)
Projected from a reference pathway through KEGG orthologs, so not all of it need apply to this organism.
Class: Metabolism > Carbohydrate metabolism

## Glycogen biosynthesis, glucose-1P => glycogen/starch (module M00854, complete in this genome)
Step 1: D-Glucose 1-phosphate => UDP-glucose. UTP + D-Glucose 1-phosphate <=> Diphosphate + UDP-glucose (R00289, EC 2.7.7.9). Catalysed by UTP--glucose-1-phosphate uridylyltransferase: gtaB1 (CPAST_c07960), gtaB2 (CPAST_c16950).
Step 2: UDP-glucose => Amylose. Reaction R00292. No gene is listed for this step.
Step 3: From the substrate of step 1: D-Glucose 1-phosphate => ADP-glucose. ATP + D-Glucose 1-phosphate <=> Diphosphate + ADP-glucose (R00948, EC 2.7.7.27). Catalysed by glucose-1-phosphate adenylyltransferase: glgC (CPAST_c21720), glgD (CPAST_c21730).
Step 4: ADP-glucose => Amylose. ADP-glucose + Amylose <=> ADP + Amylose (R02421, EC 2.4.1.21). Catalysed by starch synthase: glgA (CPAST_c21740).
Step 5: Amylose <=> Starch (R02110, EC 2.4.1.18). Catalysed by 1,4-alpha-glucan branching enzyme: CPAST_c16350.

## Glycogen degradation, glycogen => glucose-6P (module M00855, partly present)
Step 1: Starch => D-Glucose 1-phosphate. Starch + Orthophosphate <=> Amylose + D-Glucose 1-phosphate (R02111, EC 2.4.1.1). Catalysed by glycogen phosphorylase: glgP (CPAST_c21610); pullulanase: amyX (CPAST_c13310).
Step 2: D-Glucose 1-phosphate <=> D-Glucose 6-phosphate (R08639, EC 5.4.2.2). Catalysed by phosphoglucomutase: pgcA1 (CPAST_c16930).

## Further reactions
- D-Glucose 1-phosphate => CDP-glucose. CTP + D-Glucose 1-phosphate <=> Diphosphate + CDP-glucose (R00956, EC 2.7.7.33). Catalysed by glucose-1-phosphate cytidylyltransferase: CPAST_c07770.
- D-Glucose => D-Glucose 6-phosphate. ATP + D-Glucose <=> ADP + D-Glucose 6-phosphate (R00299, EC 2.7.1.2). Catalysed by glucokinase: glcK (CPAST_c31900).
- D-Glucose 6-phosphate <=> D-Fructose 6-phosphate (R00771, EC 5.3.1.9). Catalysed by glucose-6-phosphate isomerase: pgi1 (CPAST_c28800), pgi2 (CPAST_c36040).
- alpha,alpha'-Trehalose 6-phosphate => D-Glucose + D-Glucose 6-phosphate. H2O + alpha,alpha'-Trehalose 6-phosphate <=> D-Glucose + D-Glucose 6-phosphate (R00837, EC 3.2.1.122, 3.2.1.93). Catalysed by trehalose-6-phosphate hydrolase: treA (CPAST_c03690); maltose-6'-phosphate glucosidase: malH (CPAST_c18900), pagL2 (CPAST_c31990).
- alpha,alpha-Trehalose => alpha,alpha'-Trehalose 6-phosphate. alpha,alpha-Trehalose + Protein N(pi)-phospho-L-histidine <=> alpha,alpha'-Trehalose 6-phosphate + Protein histidine (R02780, EC 2.7.1.201). Catalysed by sugar PTS system EIIA component: crr1 (CPAST_c01230), ptsG2 (CPAST_c18920), crr2 (CPAST_c20200), CPAST_c32550; trehalose PTS system EIIBC or EIIBCA component: treP (CPAST_c03700).
- 6-Phospho-beta-D-glucosyl-(1,4)-D-glucose => D-Glucose 6-phosphate + D-Glucose. 6-Phospho-beta-D-glucosyl-(1,4)-D-glucose + H2O <=> D-Glucose + D-Glucose 6-phosphate (R00839, EC 3.2.1.86). Catalysed by 6-phospho-beta-glucosidase: abgA (CPAST_c31290).
- Starch <=> Dextrin + Maltose (R02112, EC 3.2.1.133). Catalysed by cyclomaltodextrinase / maltogenic alpha-amylase / neopullulanase: CPAST_c20180.
- Maltose => D-Glucose. Maltose + H2O <=> 2 D-Glucose (R00028, EC 3.2.1.20). Catalysed by alpha-glucosidase: malL3 (CPAST_c31640), CPAST_c31690, CPAST_c31820.
- Maltose => Maltose 6'-phosphate. Protein N(pi)-phospho-L-histidine + Maltose <=> Protein histidine + Maltose 6'-phosphate (R04111, EC 2.7.1.208). Catalysed by alpha-glucoside PTS system EIICB component: aglA (CPAST_c18890), malP (CPAST_c32010); sugar PTS system EIIA component: crr1, ptsG2, crr2, CPAST_c32550.
- Maltose 6'-phosphate => D-Glucose + D-Glucose 6-phosphate. H2O + Maltose 6'-phosphate <=> D-Glucose + D-Glucose 6-phosphate (R00838, EC 3.2.1.122). Catalysed by maltose-6'-phosphate glucosidase: malH, pagL2.
- Dextrin => D-Glucose. Dextrin + H2O <=> D-Glucose + Dextrin (R01791, EC 3.2.1.10). Catalysed by oligo-1,6-glucosidase: malL1 (CPAST_c03550), malL2 (CPAST_c18070), malL4 (CPAST_c31850), malL5 (CPAST_c31920).
- Cyclomaltodextrin => Maltodextrin. Cyclomaltodextrin + H2O <=> Maltodextrin (R03122, EC 3.2.1.54). Catalysed by cyclomaltodextrinase / maltogenic alpha-amylase / neopullulanase: CPAST_c20180.
- Maltodextrin => Maltose. Maltodextrin + H2O <=> Maltose (R11262, EC 3.2.1.133). Catalysed by cyclomaltodextrinase / maltogenic alpha-amylase / neopullulanase: CPAST_c20180.
- Sucrose => D-Glucose + D-Fructose. Sucrose + H2O <=> D-Fructose + D-Glucose (R00801, EC 3.2.1.10, 3.2.1.20, 3.2.1.26). Catalysed by oligo-1,6-glucosidase: malL1, malL2, malL4, malL5; alpha-glucosidase: malL3, CPAST_c31690, CPAST_c31820; beta-fructofuranosidase: sacA1 (CPAST_c29820), sacA2 (CPAST_c34220).
- D-Fructose => D-Fructose 6-phosphate. ATP + D-Fructose <=> ADP + D-Fructose 6-phosphate (R00760, EC 2.7.1.4). Catalysed by fructokinase: CPAST_c32860.
- Sucrose <=> D-Fructose + D-Glucose 1-phosphate. Sucrose + Orthophosphate <=> D-Fructose + D-Glucose 1-phosphate (R00803, EC 2.4.1.7). Catalysed by sucrose phosphorylase: CPAST_c31660.
- Sucrose => Sucrose 6-phosphate. Sucrose + Protein N(pi)-phospho-L-histidine <=> Sucrose 6-phosphate + Protein histidine (R00811, EC 2.7.1.211). Catalysed by sucrose PTS system EIIBCA or EIIBC component: scrA (CPAST_c29830).
- Sucrose 6-phosphate => D-Fructose + D-Glucose 6-phosphate. Sucrose 6-phosphate + H2O <=> D-Fructose + D-Glucose 6-phosphate (R03921, EC 3.2.1.26). Catalysed by beta-fructofuranosidase: sacA1, sacA2.
- Isomaltose => D-Glucose. Isomaltose + H2O <=> alpha-D-Glucose + D-Glucose (R01718, EC 3.2.1.10). Catalysed by oligo-1,6-glucosidase: malL1, malL2, malL4, malL5.
- Sucrose => Levan + D-Glucose. D-Glucose + Levan <=> Sucrose + Levan (R05140, EC 2.4.1.10). Catalysed by levansucrase: sacB1 (CPAST_c03870), sacB2 (CPAST_c05690), sacB3 (CPAST_c06780), lsc (CPAST_c10840).
- Levan <=> Levanbiose (R11311, EC 3.2.1.65). Catalysed by levanase: levB1 (CPAST_c03880), levB2 (CPAST_c04120).

## Modules complete in this genome
- Glycogen biosynthesis, glucose-1P => glycogen/starch (M00854)
